FAD biosynthesis in Candidatus Micropelagius thuwalensis

Class: Cofactor biosynthesis. Proteins placed by automatic annotation (unreviewed entries).

Sub-pathway: FAD from FMN
Step 1 of 1: FAD synthase (EC 2.7.7.2); riboflavin kinase (EC 2.7.1.26). Genes: RS24_01377 (U2W9Y2)
  FMN + ATP + H(+) = FAD + diphosphate [RHEA:17237]
  riboflavin + ATP = FMN + ADP + H(+) [RHEA:14357]
